Urate degradation in Undibacterium pigrum

Class: Purine metabolism. Proteins placed by automatic annotation (unreviewed entries).

Other members. Genes: DFR42_102256 (A0A318JD98)
